C21-steroid hormone metabolism in Oryzias latipes

Class: Lipid metabolism. Proteins placed by automatic annotation (unreviewed entries).

Member: cholesterol monooxygenase (side-chain-cleaving) (EC 1.14.15.6). Genes: CYP11A (A5HL72), cyp11a (H2LSF9)
  6 reduced [adrenodoxin] + cholesterol + 3 O2 + 6 H(+) = 4-methylpentanal + pregnenolone + 6 oxidized [adrenodoxin] + 4 H2O [RHEA:35739]
Other members. Genes: A8IE63
